EMBL GEMs Eubacterium uniforme ATCC 35992: Nitrogen metabolism
Organism: Eubacterium uniforme ATCC 35992
3 reactions and 1 gene.
The model file names no subsystems; reactions are grouped by the subsystem or pathway that their identifiers have in BiGG, VMH, KEGG or MetaCyc, so a group may be only a fragment of its pathway.

- ATP + CO2 + Ammonium <-> ADP + Carbamoyl phosphate + 2 H+ in the cytosol. Carbamate kinase (EC 2.7.2.2), encoded by WP_078766863.1.
- H+ + Nitrous oxide + NADH -> H2O + NAD+ + Nitrogen in the cytosol. Nitrous oxide reductase (nadh) (EC 1.7.99.6), no gene assigned.
- 3 Ubiquinol-8 [cytosol] + 2 H+ [periplasm] + Nitrite [periplasm] -> 3 Ubiquinone-8 [cytosol] + 2 H2O [periplasm] + Ammonium [periplasm]. Nitrite Reductase (Ubiquinole-8, periplasm), no gene assigned.